Pathway: Alanine, aspartate and glutamate metabolism - Fodinisporobacter ferrooxydans
KEGG pathway ffe00250
Organism: Fodinisporobacter ferrooxydans (Prokaryotes > Bacteria > Bacilli > Fodinisporobacter)
The steps and any description are KEGG's general ones. This genome's genes are matched to them by orthology.
Only part of this genome's gene assignments is listed here.
Class: Metabolism > Amino acid metabolism

Reactions
  L-Glutamate <=> Ammonia + 2-Oxoglutarate. L-Glutamate + NADP+ + H2O <=> 2-Oxoglutarate + Ammonia + NADPH + H+ (R00248, EC 1.4.1.13). Catalysed by glutamate synthase (NADPH) large chain: LSG31_18125.
  L-Glutamine + 2-Oxoglutarate => L-Glutamate. 2 L-Glutamate + NADP+ <=> L-Glutamine + 2-Oxoglutarate + NADPH + H+ (R00114, EC 1.4.1.13). Catalysed by glutamate synthase (NADPH) large chain: LSG31_18125.
  L-Glutamine => Ammonia + L-Glutamate. L-Glutamine + H2O <=> L-Glutamate + Ammonia (R00256, EC 3.5.1.2). Catalysed by phosphoribosylformylglycinamidine synthase subunit PurQ / glutaminase: purQ (LSG31_08710).
  2-Oxoglutaramate => 2-Oxoglutarate. 2-Oxoglutaramate + H2O <=> 2-Oxoglutarate + Ammonia (R00269, EC 3.5.1.3). Catalysed by omega-amidase: LSG31_20715.
  L-Glutamine => D-Glucosamine 6-phosphate. L-Glutamine + D-Fructose 6-phosphate <=> L-Glutamate + D-Glucosamine 6-phosphate (R00768, EC 2.6.1.16). Catalysed by glutamine---fructose-6-phosphate transaminase (isomerizing): glmS (LSG31_06805).
  L-Glutamine => 5-Phosphoribosylamine. 5-Phosphoribosylamine + Diphosphate + L-Glutamate <=> L-Glutamine + 5-Phospho-alpha-D-ribose 1-diphosphate + H2O (R01072, EC 2.4.2.14). Catalysed by amidophosphoribosyltransferase: purF (LSG31_08720).
  (S)-1-Pyrroline-5-carboxylate <=> L-Glutamate. (S)-1-Pyrroline-5-carboxylate + NAD+ + 2 H2O <=> L-Glutamate + NADH + H+ (R00707, EC 1.2.1.88). Catalysed by 1-pyrroline-5-carboxylate dehydrogenase: pruA (LSG31_22935).
  (S)-1-Pyrroline-5-carboxylate <=> L-Glutamate. (S)-1-Pyrroline-5-carboxylate + NADP+ + 2 H2O <=> L-Glutamate + NADPH + H+ (R00708, EC 1.2.1.88). Catalysed by 1-pyrroline-5-carboxylate dehydrogenase: pruA.
  Pyruvate => L-Alanine. L-Alanine + NAD+ + H2O <=> Pyruvate + Ammonia + NADH + H+ (R00396, EC 1.4.1.1). Catalysed by alanine dehydrogenase: ald (LSG31_20825).
  2-Oxosuccinamate => Oxaloacetate. 2-Oxosuccinamate + H2O <=> Oxaloacetate + Ammonia (R00348, EC 3.5.1.3). Catalysed by omega-amidase: LSG31_20715.
  L-Aspartate => Oxaloacetate. L-Aspartate + H2O + Oxygen <=> Oxaloacetate + Ammonia + Hydrogen peroxide (R00357, EC 1.4.3.16). Catalysed by L-aspartate oxidase: nadB (LSG31_15685).
  L-Aspartate => L-Alanine. L-Aspartate <=> L-Alanine + CO2 (R00397, EC 4.1.1.12). Catalysed by aspartate 4-decarboxylase: aspD (LSG31_02685).
  L-Asparagine => L-Aspartate. L-Asparagine + H2O <=> L-Aspartate + Ammonia (R00485, EC 3.5.1.1). Catalysed by L-asparaginase: LSG31_21645.
  L-Aspartate <=> L-Asparagine. ATP + L-Aspartate + L-Glutamine + H2O <=> AMP + Diphosphate + L-Asparagine + L-Glutamate (R00578, EC 6.3.5.4). Catalysed by asparagine synthase (glutamine-hydrolysing): asnB (LSG31_20095), asnB (LSG31_22825).
  N6-(1,2-Dicarboxyethyl)-AMP => Fumarate. N6-(1,2-Dicarboxyethyl)-AMP <=> Fumarate + AMP (R01083, EC 4.3.2.2). Catalysed by adenylosuccinate lyase: purB (LSG31_08695).
  L-Aspartate => N-Carbamoyl-L-aspartate. Carbamoyl phosphate + L-Aspartate <=> Orthophosphate + N-Carbamoyl-L-aspartate (R01397, EC 2.1.3.2). Catalysed by aspartate carbamoyltransferase catalytic subunit: pyrB (LSG31_14815).
  N-(L-Arginino)succinate => Fumarate. N-(L-Arginino)succinate <=> Fumarate + L-Arginine (R01086, EC 4.3.2.1). Catalysed by argininosuccinate lyase: argH (LSG31_03655).
